A KEGG organism pathway
Organism: Corynebacterium silvaticum (Prokaryotes > Bacteria > Actinomycetota > Corynebacterium)
The steps and any description are KEGG's general ones. This genome's genes are matched to them by orthology.

Reaction sequence 1:
(1) Pyruvate + Thiamin diphosphate => 2-(alpha-Hydroxyethyl)thiamine diphosphate. Pyruvate + Thiamin diphosphate <=> 2-(alpha-Hydroxyethyl)thiamine diphosphate + CO2 (R00014, EC 1.2.4.1). Catalysed by pyruvate dehydrogenase E1 component: CBE74_08625.
(2) 2-(alpha-Hydroxyethyl)thiamine diphosphate + Enzyme N6-(lipoyl)lysine <=> [Dihydrolipoyllysine-residue acetyltransferase] S-acetyldihydrolipoyllysine + Thiamin diphosphate (R03270, EC 1.2.4.1). Catalysed by pyruvate dehydrogenase E1 component: CBE74_08625.
(3) [Dihydrolipoyllysine-residue acetyltransferase] S-acetyldihydrolipoyllysine <=> Acetyl-CoA + Enzyme N6-(dihydrolipoyl)lysine. Acetyl-CoA + Enzyme N6-(dihydrolipoyl)lysine <=> CoA + [Dihydrolipoyllysine-residue acetyltransferase] S-acetyldihydrolipoyllysine (R02569, EC 2.3.1.12). Catalysed by pyruvate dehydrogenase E2 component (dihydrolipoyllysine-residue acetyltransferase): CBE74_08410.
  Alternative to steps 1-3: Pyruvate => Acetyl-CoA. Pyruvate + CoA + NAD+ <=> Acetyl-CoA + CO2 + NADH + H+ (R00209, EC 1.2.1.104). Catalysed by pyruvate dehydrogenase E1 component: CBE74_08625; dihydrolipoyl dehydrogenase: CBE74_01655; pyruvate dehydrogenase E2 component (dihydrolipoyllysine-residue acetyltransferase): CBE74_08410.
(4) Enzyme N6-(dihydrolipoyl)lysine <=> Enzyme N6-(lipoyl)lysine. Enzyme N6-(dihydrolipoyl)lysine + NAD+ <=> Enzyme N6-(lipoyl)lysine + NADH + H+ (R07618, EC 1.8.1.4). Catalysed by dihydrolipoyl dehydrogenase: CBE74_01655.

Reaction sequence 2:
(1) Acetyl-CoA <=> Acetyl phosphate. Acetyl-CoA + Orthophosphate <=> CoA + Acetyl phosphate (R00230, EC 2.3.1.8). Catalysed by phosphate acetyltransferase: CBE74_10485.
(2) Acetyl phosphate <=> Acetate. ATP + Acetate <=> ADP + Acetyl phosphate (R00315, EC 2.7.2.1). Catalysed by acetate kinase: CBE74_10480.

Reaction sequence 3:
(1) Phosphoenolpyruvate + CO2 => Oxaloacetate. Orthophosphate + Oxaloacetate <=> H2O + Phosphoenolpyruvate + CO2 (R00345, EC 4.1.1.31). Catalysed by phosphoenolpyruvate carboxylase: CBE74_06590.
(2) Oxaloacetate <=> (S)-Malate. (S)-Malate + NAD+ <=> Oxaloacetate + NADH + H+ (R00342, EC 1.1.1.37). Catalysed by malate dehydrogenase: CBE74_09105.

Further reactions:
  Phosphoenolpyruvate => Pyruvate. ATP + Pyruvate <=> ADP + Phosphoenolpyruvate (R00200, EC 2.7.1.40). Catalysed by pyruvate kinase: CBE74_07980.
  Acetyl phosphate => Acetate. Acetyl phosphate + H2O <=> Acetate + Orthophosphate (R00317, EC 3.6.1.7). Catalysed by acylphosphatase: CBE74_07900.
  Acetyl-CoA + Formate <=> Pyruvate. Acetyl-CoA + Formate <=> CoA + Pyruvate (R00212, EC 2.3.1.54). Catalysed by formate C-acetyltransferase: CBE74_01715.
  Pyruvate => Acetate. Pyruvate + Ubiquinone + H2O <=> Acetate + Ubiquinol + CO2 (R03145, EC 1.2.5.1). Catalysed by pyruvate dehydrogenase (quinone): CBE74_09905.
  Acetate <=> Acetyl-CoA. Succinyl-CoA + Acetate <=> Acetyl-CoA + Succinate (R10343, EC 2.8.3.18). Catalysed by succinyl-CoA:acetate CoA-transferase: CBE74_09700.
  Acetyl-CoA => Malonyl-CoA. ATP + Acetyl-CoA + HCO3- <=> ADP + Orthophosphate + Malonyl-CoA (R00742, EC 6.4.1.2). Catalysed by acetyl-CoA/propionyl-CoA/long-chain acyl-CoA carboxylase, biotin carboxylase, biotin carboxyl carrier protein: CBE74_02880.
  Acetyl-CoA => alpha-Isopropylmalate. alpha-Isopropylmalate + CoA <=> Acetyl-CoA + 3-Methyl-2-oxobutanoic acid + H2O (R01213, EC 2.3.3.13). Catalysed by 2-isopropylmalate synthase: CBE74_01250.
  Phosphoenolpyruvate => Pyruvate. Nucleoside triphosphate + Pyruvate <=> NDP + Phosphoenolpyruvate (R02320, EC 2.7.1.40). Catalysed by pyruvate kinase: CBE74_07980.
  Oxaloacetate <=> Phosphoenolpyruvate. GTP + Oxaloacetate <=> GDP + Phosphoenolpyruvate + CO2 (R00431, EC 4.1.1.32). Catalysed by phosphoenolpyruvate carboxykinase (GTP): CBE74_11070.
  Oxaloacetate <=> Phosphoenolpyruvate. ITP + Oxaloacetate <=> IDP + Phosphoenolpyruvate + CO2 (R00726, EC 4.1.1.32). Catalysed by phosphoenolpyruvate carboxykinase (GTP): CBE74_11070.
  (S)-Malate <=> Fumarate. (S)-Malate <=> Fumarate + H2O (R01082, EC 4.2.1.2). Catalysed by fumarate hydratase, class II: aspA (CBE74_04500).
  (S)-Malate <=> Oxaloacetate. (S)-Malate + FAD <=> Oxaloacetate + FADH2 (R01257, EC 1.1.5.4). Catalysed by malate dehydrogenase (quinone): CBE74_07525.
  (S)-Lactate <=> Pyruvate. (S)-Lactate + NAD+ <=> Pyruvate + NADH + H+ (R00703, EC 1.1.1.27). Catalysed by L-lactate dehydrogenase: CBE74_01960, CBE74_11325.
  Acetaldehyde <=> Acetate. Acetaldehyde + NADP+ + H2O <=> Acetate + NADPH + H+ (R00711, EC 1.2.1.-). Catalysed by aldehyde dehydrogenase: CBE74_10825.
  Ethanol <=> Acetaldehyde. Ethanol + NAD+ <=> Acetaldehyde + NADH + H+ (R00754, EC 1.1.1.1). Catalysed by alcohol dehydrogenase, propanol-preferring: CBE74_10820.
  (R)-S-Lactoylglutathione => (R)-Lactate. (R)-S-Lactoylglutathione + H2O <=> Glutathione + (R)-Lactate (R01736, EC 3.1.2.6). Catalysed by hydroxyacylglutathione hydrolase: CBE74_06865.

Compounds on the reference map, across all species:
Pyruvate; Acetyl-CoA; Acetate; Oxaloacetate; Succinate; Formate; Thiamin diphosphate; Phosphoenolpyruvate; Malonyl-CoA; Acetaldehyde; Fumarate; (S)-Malate; (S)-Lactate; Acetyl phosphate; (R)-Lactate; Acetoacetyl-CoA; (S)-Lactaldehyde; Ethanol; Methylglyoxal; (R)-Lactaldehyde; (R)-2-Hydroxybutane-1,2,4-tricarboxylate; (R)-2-Ethylmalate; alpha-Isopropylmalate; Acetylenedicarboxylate; (R)-S-Lactoylglutathione; 2-Hydroxyethylenedicarboxylate; 2-(alpha-Hydroxyethyl)thiamine diphosphate; Acetyl adenylate; 2-Propylmalate; Enzyme N6-(lipoyl)lysine; Enzyme N6-(dihydrolipoyl)lysine; [Dihydrolipoyllysine-residue acetyltransferase] S-acetyldihydrolipoyllysine

The pathway described above: Pyruvate metabolism - Corynebacterium silvaticum
KEGG pathway csil00620
Class: Metabolism > Carbohydrate metabolism

Modules complete in this genome:
  Phosphate acetyltransferase-acetate kinase pathway, acetyl-CoA => acetate (M00579)
  CAM (Crassulacean acid metabolism), dark (M00168)
  Pyruvate oxidation, pyruvate => acetyl-CoA (M00307)

Related pathways:
  Glycolysis / Gluconeogenesis; Citrate cycle (TCA cycle); Fatty acid biosynthesis; Alanine, aspartate and glutamate metabolism; Glycine, serine and threonine metabolism; Valine, leucine and isoleucine biosynthesis; Lysine biosynthesis; Glyoxylate and dicarboxylate metabolism; Propanoate metabolism; Butanoate metabolism; Nicotinate and nicotinamide metabolism
